EMBL GEMs Brenneria goodwinii OBR1: Methionine Metabolism
Organism: Brenneria goodwinii OBR1
25 reactions and 21 genes.
The model file names no subsystems; reactions are grouped by the subsystem or pathway that their identifiers have in BiGG, VMH, KEGG or MetaCyc, so a group may be only a fragment of its pathway.

1. Homoserine O trans acetylase (HSERTA), EC 2.3.1.31
   Acetyl-CoA + L-Homoserine <-> Coenzyme A + O Acetyl L homoserine  (cytosol)
   Genes: WP_048638612.1 or WP_082153067.1

2. O acetylhomoserine  thiol  lyase (AHSERL2), EC 2.5.1.49
   Hydrogen sulfide + O Acetyl L homoserine -> Acetate + H+ + L-Homocysteine  (cytosol)
   Genes: WP_048638612.1

3. Cystathionine beta synthase (CYSTS), EC 4.2.1.22
   L-Homocysteine + L-Serine -> L-Cystathionine + H2O  (cytosol)
   Genes: WP_048638162.1

4. Cystathionine g lyase (CYSTGL), EC 4.4.1.1
   L-Cystathionine + H2O -> 2-Oxobutanoate + L-Cysteine + Ammonium  (cytosol)
   Genes: WP_048637595.1 or WP_048638161.1

5. Metb1 (METB1), EC 2.5.1.48
   L-Cysteine + O Acetyl L homoserine -> Acetate + L-Cystathionine + H+  (cytosol)
   Genes: WP_048637595.1

6. Cystathionine b-lyase (CYSTL), EC 4.4.1.8
   L-Cystathionine + H2O -> L-Homocysteine + Ammonium + Pyruvate  (cytosol)
   Genes: metC [WP_048636467_1] or WP_048638612.1 or WP_048638639.1

7. Homocysteine S-methyltransferase (HCYSMT), EC 2.1.1.10
   S-Adenosyl-L-methionine + L-Homocysteine -> S-Adenosyl-L-homocysteine + H+ + L-Methionine  (cytosol)
   Genes: WP_048639896.1

8. S-adenosylhomocysteine nucleosidase (AHCYSNS), EC 3.2.2.9
   S-Adenosyl-L-homocysteine + H2O -> Adenine + S-Ribosyl-L-homocysteine  (cytosol)
   Genes: WP_048637812.1

9. S-ribosylhomocysteine cleavage enzyme (RHCCE), EC 4.4.1.21
   S-Ribosyl-L-homocysteine -> 4,5-dihydroxy-2,3-pentanedione + L-Homocysteine  (cytosol)
   Genes: ACN28R_RS20975 [WP_048637187_1] or luxS [WP_048637759_1]

10. 4,5-dihydroxy-2,3-pentanedione cyclization (spontaneous) (DHPTDCs2)
   4,5-dihydroxy-2,3-pentanedione -> (2R,4S)-2-methyl-2,4-dihydroxydihydrofuran-3-one  (cytosol)
   Genes: none (spontaneous)

11. (2R,4S)-2-methyl-2,3,3,4-tetrahydroxytetrahydrofuran synthesis (spontaneous) (MTHTHFSs)
   H2O + (2R,4S)-2-methyl-2,4-dihydroxydihydrofuran-3-one -> (2R,4S)-2-methyl-2,3,3,4-tetrahydroxytetrahydrofuran  (cytosol)
   Genes: none (spontaneous)

12. Homocysteine Methyltransferase (HCYSMT2), EC 2.1.1.10
   L-Homocysteine + S-Methyl-L-methionine -> H+ + 2 L-Methionine  (cytosol)
   Genes: WP_048639896.1

13. Methionine adenosyltransferase (METAT), EC 2.5.1.6
   ATP + H2O + L-Methionine -> S-Adenosyl-L-methionine + Phosphate + Diphosphate  (cytosol)
   Genes: metK [WP_048637393_1]

14. Cytosine 5 methyltransferase (CYTOM), EC 2.1.1.37
   S-Adenosyl-L-methionine + Cytosine <-> S-Adenosyl-L-homocysteine + H+ + 5-Methylcytosine  (cytosol)

15. Methionine g lyase (METGL), EC 4.4.1.11
   H2O + L-Methionine -> 2-Oxobutanoate + Ammonium + Methanethiol  (cytosol)
   Genes: WP_048637595.1

16. Methionine oxidation (spontaneous) (METOX1s)
   Hydrogen peroxide + L-Methionine -> H2O + L-Methionine Sulfoxide  (cytosol)
   Genes: none (spontaneous)

17. L-methionine-S-oxide reductase (METSOXR1), EC 1.8.4.14
   L-Methionine Sulfoxide + Reduced thioredoxin -> H2O + L-Methionine + Oxidized thioredoxin  (cytosol)
   Genes: (trxA [WP_048637085_1] and WP_048640015.1) or (trxA [WP_048637085_1] and WP_082153124.1) or (trxC [WP_048637698_1] and WP_048640015.1) or (trxC [WP_048637698_1] and WP_082153124.1)

18. Methionine oxidation 2 (spontaneous) (METOX2s)
   Hydrogen peroxide + L-Methionine -> H2O + L-methionine-R-sulfoxide  (cytosol)
   Genes: none (spontaneous)

19. L-methionine-R-sulfoxide reductase (METSOXR2), EC 1.8.4.14
   L-methionine-R-sulfoxide + Reduced thioredoxin -> H2O + L-Methionine + Oxidized thioredoxin  (cytosol)
   Genes: (trxA [WP_048637085_1] and msrB [WP_048638970_1]) or (trxC [WP_048637698_1] and msrB [WP_048638970_1])

20. Methionine synthase (METS), EC 2.1.1.13
   5-Methyltetrahydrofolate + L-Homocysteine -> H+ + L-Methionine + 5,6,7,8-Tetrahydrofolate  (cytosol)
   Genes: metE [WP_048637035_1] or WP_048637275.1

21. METS (METS_1), EC 2.1.1.13
   5-Methyltetrahydrofolate + L-Homocysteine -> L-Methionine + 5,6,7,8-Tetrahydrofolate  (cytosol)
   Genes: metE [WP_048637035_1] or WP_048637275.1

22. O-succinylhomoserine lyase (L-cysteine) (SHSL1), EC 2.5.1.48
   L-Cysteine + O-Succinyl-L-homoserine -> L-Cystathionine + H+ + Succinate  (cytosol)
   Genes: WP_048636603.1 or WP_048637595.1 or WP_048638612.1

23. Homoserine O-succinyltransferase (HSST), EC 2.3.1.46
   L-Homoserine + Succinyl-CoA -> Coenzyme A + O-Succinyl-L-homoserine  (cytosol)
   Genes: metA [WP_048637274_1]

24. O-succinylhomoserine lyase (H2S) (SHSL2r), EC 2.5.1.48
   Hydrogen sulfide + O-Succinyl-L-homoserine -> H+ + L-Homocysteine + Succinate  (cytosol)
   Genes: WP_048637595.1 or WP_048638612.1

25. O succinylhomoserine lyase  elimination   reversible (SHSL4r), EC 4.2.99.9
   H2O + O-Succinyl-L-homoserine -> 2-Oxobutanoate + H+ + Ammonium + Succinate  (cytosol)
   Genes: WP_048637595.1

Genes: WP_048637812.1, WP_048638612.1, WP_048637595.1, WP_048638161.1, metC, WP_048638639.1, WP_048638162.1, WP_048639896.1, WP_082153067.1, metA, metK, metE, WP_048637275.1, trxA, WP_048640015.1, WP_082153124.1, trxC, msrB, ACN28R_RS20975, luxS, WP_048636603.1